# Biotin metabolism - Saccharomyces eubayanus
KEGG pathway seub00780
Organism: Saccharomyces eubayanus (Eukaryotes > Fungi > Ascomycetes > Saccharomycetes)
Genes are placed on KEGG's reference pathway by orthology. The organism may not use every step.
Class: Metabolism > Metabolism of cofactors and vitamins

Biotin biosynthesis, pimeloyl-ACP/CoA => biotin (module M00123, partly present)
(1) Pimeloyl-[acyl-carrier protein] => 8-Amino-7-oxononanoate. Reaction R10124. No gene is listed for this step.
(2) New starting compound: Pimeloyl-CoA => 8-Amino-7-oxononanoate. Reaction R03210. No gene is listed for this step.
(3) 8-Amino-7-oxononanoate => 7,8-Diaminononanoate. S-Adenosyl-L-methionine + 8-Amino-7-oxononanoate <=> S-Adenosyl-4-methylthio-2-oxobutanoate + 7,8-Diaminononanoate (R03231, EC 2.6.1.62). Catalysed by adenosylmethionine---8-amino-7-oxononanoate aminotransferase: DI49_4793.
(4) 7,8-Diaminononanoate => Dethiobiotin. ATP + 7,8-Diaminononanoate + CO2 <=> ADP + Orthophosphate + Dethiobiotin (R03182, EC 6.3.3.3). Catalysed by dethiobiotin synthetase: DI49_4792.
(5) Dethiobiotin => Biotin. Dethiobiotin + Sulfur donor + 2 S-Adenosyl-L-methionine + 2 e- + 2 H+ <=> Biotin + 2 L-Methionine + 2 5'-Deoxyadenosine (R01078, EC 2.8.1.6). Catalysed by biotin synthase: DI49_2247.

Further reactions
- Malonyl-[acp] methyl ester => 3-Ketoglutaryl-[acp] methyl ester. Malonyl-[acp] methyl ester + Malonyl-[acyl-carrier protein] <=> 3-Ketoglutaryl-[acp] methyl ester + CO2 + Acyl-carrier protein (R10115, EC 2.3.1.179). Catalysed by 3-oxoacyl-[acyl-carrier-protein] synthase II: DI49_1465.
- 3-Ketoglutaryl-[acp] methyl ester => 3-Hydroxyglutaryl-[acp] methyl ester. 3-Ketoglutaryl-[acp] methyl ester + NADPH + H+ <=> 3-Hydroxyglutaryl-[acp] methyl ester + NADP+ (R10116, EC 1.1.1.100). Catalysed by 3-oxoacyl-[acyl-carrier protein] reductase: DI49_3319.
- Glutaryl-[acp] methyl ester => 3-Ketopimeloyl-[acp] methyl ester. Glutaryl-[acp] methyl ester + Malonyl-[acyl-carrier protein] <=> 3-Ketopimeloyl-[acp] methyl ester + CO2 + Acyl-carrier protein (R10119, EC 2.3.1.179). Catalysed by 3-oxoacyl-[acyl-carrier-protein] synthase II: DI49_1465.
- 3-Ketopimeloyl-[acp] methyl ester => 3-Hydroxypimeloyl-[acp] methyl ester. 3-Ketopimeloyl-[acp] methyl ester + NADPH + H+ <=> 3-Hydroxypimeloyl-[acp] methyl ester + NADP+ (R10120, EC 1.1.1.100). Catalysed by 3-oxoacyl-[acyl-carrier protein] reductase: DI49_3319.
- 8-Amino-7-(carboxyamino)nonanoate => Dethiobiotin. 8-Amino-7-(carboxyamino)nonanoate + ATP <=> Dethiobiotin + ADP + Orthophosphate (R12934, EC 6.3.3.3). Catalysed by dethiobiotin synthetase: DI49_4792.
- Biotin => Biotinyl-5'-AMP. ATP + Biotin <=> Diphosphate + Biotinyl-5'-AMP (R01074, EC 6.3.4.10, 6.3.4.11, 6.3.4.15, 6.3.4.9). Catalysed by biotin---protein ligase: DI49_0933.
- Biotinyl-5'-AMP => Holo-[carboxylase]. Biotinyl-5'-AMP + Apo-[carboxylase] <=> AMP + Holo-[carboxylase] (R05145, EC 6.3.4.10, 6.3.4.11, 6.3.4.15, 6.3.4.9). Catalysed by biotin---protein ligase: DI49_0933.
